Organism: Amycolatopsis endophytica. Proteins placed by automatic annotation (unreviewed entries).

Member: 6-carboxytetrahydropterin synthase (EC 4.1.2.50). Genes: HNR02_004612 (A0A853B856)
  7,8-dihydroneopterin 3'-triphosphate + H2O = 6-carboxy-5,6,7,8-tetrahydropterin + triphosphate + acetaldehyde + 2 H(+) [RHEA:27966]

Pathway: 7-cyano-7-deazaguanine biosynthesis (purine metabolism) in Amycolatopsis endophytica.
